Organism: Zea mays M37W
Source: MaizeGDB_E2P2_M37W E2P2 pathway table (computationally predicted pathway/genome database)

Reaction steps:
1. an octanoyl-[acp] + a [lipoyl-carrier protein]-L-lysine => a [lipoyl-carrier protein] N6-octanoyl-L-lysine + a soluble [acyl-carrier protein] + H+ (EC 2.3.1.181)
   enzyme: lipoyl(octanoyl) transferase, encoded by Zm00032ab015380, Zm00032ab031880, Zm00032ab308400
2. 2 S-adenosyl-L-methionine + a [lipoyl-carrier protein] N6-octanoyl-L-lysine + an [Fe-S] cluster scaffold protein carrying a [4Fe-4S]+2 cluster + 6 H+ + 2 reduced ferredoxin [iron-sulfur] cluster => a [lipoyl-carrier protein]-N6-[(R)-dihydrolipoyl]-L-lysine + 2 5'-deoxyadenosine + 2 L-methionine + an [Fe-S] cluster scaffold protein + 2 S2- + 4 Fe2+ + 2 oxidized ferredoxin [iron-sulfur] cluster (EC 2.8.1.8)
   enzyme: lipoyl synthase, encoded by Zm00032ab084010, Zm00032ab155950, Zm00032ab386170

Genes (6): Zm00032ab015380, Zm00032ab031880, Zm00032ab308400, Zm00032ab084010, Zm00032ab155950, Zm00032ab386170

The pathway described above is: lipoate biosynthesis and incorporation I

Identifier: PWY0-501
Pathway class: Lipoate Biosynthesis and Salvage
Linked pathways: an octanoyl-[acp] -> palmitate biosynthesis II (bacteria and plants); an octanoyl-[acp] -> palmitate biosynthesis II (bacteria and plants)
Evidence in the reference record: experimental

Summary (from the reference record of this pathway):
In Arabidopsis, elements of the pathway for lipoate biosynthesis appear to be present in both chloroplasts and mitochondria [PMID 12062419]. Lipoate synthase is found in both of these organelles [PMID 9808738, 12062419]. There is also evidence that octanoyl-ACP is produced in spinach [PMID 1988450] and pea [PMID 10671542].
